Organism: Phaseolus vulgaris
Source: CommonbeanCyc enzyme list, placed on PMN pathways by enzyme name (computationally predicted pathway/genome database)

Reactions in order:
1. IMP + H2O + NAD+ <=> XMP + NADH + H+ (EC 1.1.1.205)
   enzyme: inosine 5'-monophosphate dehydrogenase, encoded by Phvul.005G048700
2. XMP + H2O + L-glutamine + ATP => 2 H+ + L-glutamate + GMP + diphosphate + AMP (EC 6.3.5.2)
   enzyme: xanthosine-5'-phosphate:L-glutamine amido-ligase (AMP-forming), encoded by Phvul.002G290100
3. ATP + GMP <=> ADP + GDP (EC 2.7.4.8)
   enzyme: guanylate kinase, encoded by Phvul.007G253800, Phvul.006G155400, Phvul.001G135600
4. ATP + GDP => ADP + GTP (EC 2.7.4.6)
   no enzyme is linked to this step in the database

Genes (5): Phvul.005G048700, Phvul.002G290100, Phvul.007G253800, Phvul.006G155400, Phvul.001G135600

This is the pathway guanosine ribonucleotides de novo biosynthesis

Identifier: PWY-7221
Pathway class: Purine Riboucleotide De Novo Biosynthesis
Part of: superpathway of purine nucleotides de novo biosynthesis I; superpathway of guanosine nucleotides de novo biosynthesis I
Linked pathways: IMP -> Inosine-5'-phosphate Biosynthesis; GDP -> guanosine deoxyribonucleotides de novo biosynthesis I; GTP -> guanosine deoxyribonucleotides de novo biosynthesis II
Evidence in the reference record: experimental

Summary (from the reference record of this pathway):
The first purine nucleotide that is synthesized de novo is IMP. IMP is converted to XMP by the enzyme inosine 5'-monophosphate dehydrogenase, and the latter is converted to the first guanosine nucleotide, GMP, by the action of GMP synthetase, an enzyme that can use either glutamine or ammonia as substrate. GMP is phosphorylated to GDP and subsequently to GTP by the enzymes guanylate kinase and nucleoside diphosphate kinase, respectively. In bacterial systems genetic studies indicate that the majority of de novo purine biosynthetic genes are unlinked but may act as a single unit of regulation controlled by the `purR' repressor protein [PMID 2404765].
